Succinyl-CoA degradation in Aspergillus transmontanensis

Class: Ketone metabolism. Proteins placed by automatic annotation (unreviewed entries).

Sub-pathway: acetoacetyl-CoA from succinyl-CoA
Step 1 of 1: 3-oxoacid CoA-transferase (EC 2.8.3.5). Genes: BDV41DRAFT_570010 (A0A5N6VDG6), BDV41DRAFT_557216 (A0A5N6VHR1), BDV41DRAFT_560331 (A0A5N6WDX4)
  a 3-oxo acid + succinyl-CoA = a 3-oxoacyl-CoA + succinate [RHEA:24564]
